Organism: Panicum hallii
Source: MapMan bin assignment (PLAZA 5.0)

Genes assigned to this bin (2):
- Pahal.3G053200
- Pahal.5G054500

MapMan bin: Redox homeostasis > ascorbate-based redox regulation > ascorbate metabolism > L-galactose biosynthesis pathway > GDP-L-galactose phosphorylase (VTC2/5)
Identifier: 10.5.6.1.5
Parent bin: Redox homeostasis > ascorbate-based redox regulation > ascorbate metabolism > L-galactose biosynthesis pathway
